L-valine biosynthesis in Proteiniphilum saccharofermentans

Class: Amino-acid biosynthesis. Proteins placed by automatic annotation (unreviewed entries).

Sub-pathway: L-valine from pyruvate
Step 1 of 4: acetolactate synthase (EC 2.2.1.6). Genes: PSM36_0869 (A0A1R3T6W9), ilvB (PSM36_0868, A0A1R3T7Y7)
  2 pyruvate + H(+) = (2S)-2-acetolactate + CO2 [RHEA:25249]
Step 3 of 4: dihydroxy-acid dehydratase (EC 4.2.1.9). Genes: ilvD (PSM36_0867, A0A1R3STN0)
  (2R,3R)-2,3-dihydroxy-3-methylpentanoate = (S)-3-methyl-2-oxopentanoate + H2O [RHEA:27694]
  (2R)-2,3-dihydroxy-3-methylbutanoate = 3-methyl-2-oxobutanoate + H2O [RHEA:24809]
Step 4 of 4: branched-chain-amino-acid transaminase (EC 2.6.1.42). Genes: ilvE (PSM36_3478, A0A1R3T3F8)
  L-isoleucine + 2-oxoglutarate = (S)-3-methyl-2-oxopentanoate + L-glutamate [RHEA:24801]
  L-valine + 2-oxoglutarate = 3-methyl-2-oxobutanoate + L-glutamate [RHEA:24813]
  L-leucine + 2-oxoglutarate = 4-methyl-2-oxopentanoate + L-glutamate [RHEA:18321]

Not placed at a step:
Other members. Genes: ilv-2 (PSM36_0870, A0A1R3STM9)
